Organism: Pasteurella dagmatis ATCC 43325. Proteins placed by automatic annotation (unreviewed entries).

Sub-pathway: D-alanine from L-alanine
Step 1 of 1: alanine racemase (EC 5.1.1.1). Genes: alr (HMPREF0621_1485, C9PR61)
  L-alanine = D-alanine [RHEA:20249]

Pathway: D-alanine biosynthesis (amino-acid biosynthesis) in Pasteurella dagmatis ATCC 43325.
